UDP-alpha-D-glucuronate biosynthesis in Ciona intestinalis

Class: Nucleotide-sugar biosynthesis. Proteins placed by automatic annotation (unreviewed entries).

Sub-pathway: UDP-alpha-D-glucuronate from UDP-alpha-D-glucose
Step 1 of 1: UDP-glucose 6-dehydrogenase (EC 1.1.1.22). Genes: ENSCING00000005868.3 (F6T5V0)
  UDP-alpha-D-glucose + 2 NAD(+) + H2O = UDP-alpha-D-glucuronate + 2 NADH + 3 H(+) [RHEA:23596]
